KLC3: predicted functional interactions
Reactome functional interaction network. Organism: Homo sapiens.

KLC3 has a predicted functional interaction (classifier score) with DYNC1I1 (0.91), KIF5A (0.91), KIF5B (0.94), KIF5C (0.98), KLC2 (0.98), KLC4 (0.90).